EMBL GEMs Lactobacillus psittaci DSM 15354: Murein Biosynthesis
Organism: Lactobacillus psittaci DSM 15354
3 reactions and 4 genes.
The model file names no subsystems; reactions are grouped by the subsystem or pathway that their identifiers have in BiGG, VMH, KEGG or MetaCyc, so a group may be only a fragment of its pathway.

reaction | equation | compartment | EC | gene rule | PMID
Murein polymerizing transglycosylase | 2 Undecaprenyl-diphospho-N-acetylmuramoyl-(N-acetylglucosamine)-L-ala-D-glu-meso-2,6-diaminopimeloyl-D-ala-D-ala [cytosol] -> 2 H+ [cytosol] + 2 Undecaprenyl diphosphate [cytosol] + Two linked disacharide pentapeptide murein units (uncrosslinked, middle of chain) [periplasm] | several | - | WP_027824848.1 or WP_027825450.1 | -
Murein D,D-carboxypeptidase (murein5p5p) (periplasm) | H2O + Two linked disacharide pentapeptide murein units (uncrosslinked, middle of chain) -> D-Alanine + Two linked disacharide pentapeptide and tetrapeptide murein units (uncrosslinked, middle of chain) | periplasm | 3.4.16.4 | WP_027825651.1 or WP_034538083.1 | -
Murein D,D-carboxypeptidase (murein5p4p) (periplasm) | H2O + Two linked disacharide pentapeptide and tetrapeptide murein units (uncrosslinked, middle of chain) -> D-Alanine + Two linked disacharide tetrapeptide murein units (uncrosslinked, middle of chain) | periplasm | 3.4.16.4 | WP_027825651.1 or WP_034538083.1 | -

Genes: WP_027825651.1, WP_034538083.1, WP_027824848.1, WP_027825450.1